FAD biosynthesis in Cervus elaphus hippelaphus

Class: Cofactor biosynthesis. Proteins placed by automatic annotation (unreviewed entries).

Sub-pathway: FAD from FMN
Step 1 of 1: FAD synthase (EC 2.7.7.2). Genes: Celaphus_00001945 (A0A212CFL7)
  FMN + ATP + H(+) = FAD + diphosphate [RHEA:17237]
